A KEGG organism pathway
Organism: Roseibium porphyridii (Prokaryotes > Bacteria > Alphaproteobacteria > Roseibium)
Projected from a reference pathway through KEGG orthologs, so not all of it need apply to this organism.

[Interactions and regulation (reference wiring, genes placed by orthology)]
  UDPMurNAc(oyl-L-Ala-D-gamma-Glu-L-Lys-D-Ala-D-Ala) inhibits K1718_20180 [ampR].
  nagZ/K1718_06495 [nagZ] indirectly inhibits K1718_20180 [ampR].
  blaOXA inhibits beta-Lactam antibiotics.
  beta-Lactam antibiotics inhibits K1718_01815 [mrcA]/K1718_12615 [mrcA]/K1718_14240 [mrcA], K1718_09850 [ftsI] and the complex of K1718_14720 [acrB] + K1718_14715 [acrA] + K1718_05685 [tolC]/K1718_15935 [tolC].
  beta-Lactam antibiotics indirectly activates oppB group (oppB, K1718_20495 [oppA], K1718_20485 [oppC], K1718_20480 [oppF]).
  oppB group indirectly activates nagZ/K1718_06495 [nagZ].
  nagZ/K1718_06495 [nagZ] indirectly inhibits K1718_06110 [blaI].
  K1718_06110 [blaI] represses expression of bla.
  bla inhibits beta-Lactam antibiotics.

[Genes]
  K1718_06495: glycoside hydrolase family 3 N-terminal domain-containing protein [K01207; EC 3.2.1.52]
  nagZ (K1718_15790): beta-N-acetylhexosaminidase [K01207; EC 3.2.1.52]
  K1718_20180: LysR family transcriptional regulator [K17850]
  K1718_20495: peptide ABC transporter substrate-binding protein [K15580]
  oppB (K1718_20490): oligopeptide ABC transporter permease OppB [K15581]
  K1718_20485: ABC transporter permease subunit [K15582]
  K1718_20480: ABC transporter ATP-binding protein [K10823]
  K1718_06110: BlaI/MecI/CopY family transcriptional regulator [K02171]
  bla (K1718_20175): class A beta-lactamase [K17836; EC 3.5.2.6]
  K1718_11570: RNA ligase RtcB family protein [K18148]
  K1718_14715: efflux RND transporter periplasmic adaptor subunit [K03585]
  K1718_14720: multidrug efflux RND transporter permease subunit [K18138]
  K1718_05685: TolC family outer membrane protein [K12340]
  K1718_15935: TolC family outer membrane protein [K12340]
  K1718_01815: transglycosylase domain-containing protein [K05366; EC 2.4.99.28, 3.4.16.4]
  K1718_12615: PBP1A family penicillin-binding protein [K05366; EC 2.4.99.28, 3.4.16.4]
  K1718_14240: penicillin-binding protein 1A [K05366; EC 2.4.99.28, 3.4.16.4]
  K1718_09850: penicillin-binding protein 2 [K03587; EC 3.4.16.4]
  blaOXA (K1718_00115): class D beta-lactamase [K17838; EC 3.5.2.6]

This pathway is beta-Lactam resistance - Roseibium porphyridii.
KEGG pathway rpop01501
Class: Human Diseases > Drug resistance: antimicrobial
